Alanine and Aspartate Metabolism in Pediococcus claussenii ATCC BAA 344
Subsystem of EMBL GEMs Pediococcus claussenii ATCC BAA 344, a genome-scale metabolic model of Pediococcus claussenii ATCC BAA 344. It holds 4 reactions and 4 genes.
The model file names no subsystems; reactions are grouped by the subsystem or pathway that their identifiers have in BiGG, VMH, KEGG or MetaCyc, so a group may be only a fragment of its pathway.

1. Alanine racemase (ALAR), EC 5.1.1.1
   L-Alanine <-> D-Alanine  (cytosol)
   Genes: WP_014214750.1

2. L-asparaginase (ASNN), EC 3.5.1.38
   L-Asparagine + H2O -> L-Aspartate + Ammonium  (cytosol)
   Genes: WP_014214940.1

3. Asparagine synthase (glutamine-hydrolysing) (ASNS1), EC 6.3.5.4
   L-Aspartate + ATP + L-Glutamine + H2O -> AMP + L-Asparagine + L-Glutamate + H+ + Diphosphate  (cytosol)
   Genes: WP_014215627.1

4. Aspartate transaminase (ASPTA), EC 2.6.1.1
   2-Oxoglutarate + L-Aspartate <-> L-Glutamate + Oxaloacetate  (cytosol)
   Genes: WP_014214603.1